Riboflavin metabolism - Leuconostoc suionicum
KEGG pathway lsu00740
Organism: Leuconostoc suionicum (Prokaryotes > Bacteria > Bacilli > Leuconostoc)
The steps and any description are KEGG's general ones. This genome's genes are matched to them by orthology.
Class: Metabolism > Metabolism of cofactors and vitamins

[Riboflavin biosynthesis, plants and bacteria, GTP => riboflavin/FMN/FAD (module M00125, complete in this genome)]
1. GTP => 2,5-Diamino-6-(5-phospho-D-ribosylamino)pyrimidin-4(3H)-one. GTP + 4 H2O <=> Formate + 2,5-Diamino-6-(5-phospho-D-ribosylamino)pyrimidin-4(3H)-one + 2 Orthophosphate (R00425, EC 3.5.4.25). Catalysed by 3,4-dihydroxy 2-butanone 4-phosphate synthase / GTP cyclohydrolase II: A6B45_04000.
2. 2,5-Diamino-6-(5-phospho-D-ribosylamino)pyrimidin-4(3H)-one => 5-Amino-6-(5'-phosphoribosylamino)uracil. 2,5-Diamino-6-(5-phospho-D-ribosylamino)pyrimidin-4(3H)-one + H2O <=> 5-Amino-6-(5'-phosphoribosylamino)uracil + Ammonia (R03459, EC 3.5.4.26). Catalysed by diaminohydroxyphosphoribosylaminopyrimidine deaminase / 5-amino-6-(5-phosphoribosylamino)uracil reductase: A6B45_03990.
3. 5-Amino-6-(5'-phosphoribosylamino)uracil => 5-Amino-6-(5'-phospho-D-ribitylamino)uracil. 5-Amino-6-(5'-phospho-D-ribitylamino)uracil + NADP+ <=> 5-Amino-6-(5'-phosphoribosylamino)uracil + NADPH + H+ (R03458, EC 1.1.1.193). Catalysed by diaminohydroxyphosphoribosylaminopyrimidine deaminase / 5-amino-6-(5-phosphoribosylamino)uracil reductase: A6B45_03990.
4. 5-Amino-6-(5'-phospho-D-ribitylamino)uracil => 5-Amino-6-(1-D-ribitylamino)uracil. 5-Amino-6-(5'-phospho-D-ribitylamino)uracil + H2O <=> 5-Amino-6-(1-D-ribitylamino)uracil + Orthophosphate (R07280, EC 3.1.3.104). Catalysed by FMN hydrolase / 5-amino-6-(5-phospho-D-ribitylamino)uracil phosphatase: A6B45_10025.
5. New starting compound: D-Ribulose 5-phosphate => L-3,4-Dihydroxybutan-2-one 4-phosphate. D-Ribulose 5-phosphate <=> L-3,4-Dihydroxybutan-2-one 4-phosphate + Formate (R07281, EC 4.1.99.12). Catalysed by 3,4-dihydroxy 2-butanone 4-phosphate synthase / GTP cyclohydrolase II: A6B45_04000.
6. 5-Amino-6-(1-D-ribitylamino)uracil + L-3,4-Dihydroxybutan-2-one 4-phosphate => 6,7-Dimethyl-8-(D-ribityl)lumazine. 5-Amino-6-(1-D-ribitylamino)uracil + L-3,4-Dihydroxybutan-2-one 4-phosphate <=> 6,7-Dimethyl-8-(D-ribityl)lumazine + 2 H2O + Orthophosphate (R04457, EC 2.5.1.78). Catalysed by 6,7-dimethyl-8-ribityllumazine synthase: ribH (A6B45_04005).
7. 6,7-Dimethyl-8-(D-ribityl)lumazine => Riboflavin. 2 6,7-Dimethyl-8-(D-ribityl)lumazine <=> Riboflavin + 5-Amino-6-(1-D-ribitylamino)uracil (R00066, EC 2.5.1.9). Catalysed by riboflavin synthase: A6B45_03995.
8. Riboflavin => FMN. ATP + Riboflavin <=> ADP + FMN (R00549, EC 2.7.1.26). Catalysed by riboflavin kinase / FMN adenylyltransferase: A6B45_06350.
9. FMN => FAD. ATP + FMN <=> Diphosphate + FAD (R00161, EC 2.7.7.2). Catalysed by riboflavin kinase / FMN adenylyltransferase: A6B45_06350.

[Further reactions]
- FMN => Riboflavin. FMN + H2O <=> Riboflavin + Orthophosphate (R00548, EC 3.1.3.102). Catalysed by FMN hydrolase / 5-amino-6-(5-phospho-D-ribitylamino)uracil phosphatase: A6B45_10025.
- FMN => Reduced FMN. Reduced FMN + NAD+ <=> FMN + NADH + H+ (R05705, EC 1.5.1.39). Catalysed by FMN reductase [NAD(P)H]: A6B45_08470.
- FMN => Reduced FMN. Reduced FMN + NADP+ <=> FMN + NADPH + H+ (R05706, EC 1.5.1.39). Catalysed by FMN reductase [NAD(P)H]: A6B45_08470.
- Dimethylallyl diphosphate => Dimethylallyl phosphate. Dimethylallyl diphosphate + H2O <=> Dimethylallyl phosphate + Orthophosphate (R12896, EC 3.6.1.-). Catalysed by ADP-ribose diphosphatase: A6B45_03410.
- Prenol => Dimethylallyl phosphate. Prenol + ATP <=> Dimethylallyl phosphate + ADP (R12897, EC 2.7.1.-). Catalysed by hydroxyethylthiazole kinase: A6B45_04515, A6B45_02345.

[Modules complete in this genome]
- Riboflavin biosynthesis, plants and bacteria, GTP => riboflavin/FMN/FAD (M00125)
